Protein homeostasis > proteolysis > cysteine-type peptidase activities > C2-class calcium-activated protease (Phytocalpain)
Oryza sativa ssp. japonica, MapMan bin assignment (PLAZA 5.0)

Identifier: 19.4.1.2
Parent bin: Protein homeostasis > proteolysis > cysteine-type peptidase activities

Genes assigned to this bin (1):
- LOC4330484 (calpain-type cysteine protease ADL1-like)
